Menaquinone biosynthesis in Bradyrhizobium rifense

Class: Quinol/quinone metabolism. Proteins placed by automatic annotation (unreviewed entries).

Sub-pathway: menaquinol from 1,4-dihydroxy-2-naphthoate
Step 2 of 2: demethylmenaquinone methyltransferase (EC 2.1.1.163); 2-methoxy-6-polyprenyl-1,4-benzoquinol methylase (EC 2.1.1.201). Genes: ubiE (FXB40_17625, A0A5D3KE84)
  a 2-demethylmenaquinol + S-adenosyl-L-methionine = a menaquinol + S-adenosyl-L-homocysteine + H(+) [RHEA:42640]
  a 2-methoxy-6-(all-trans-polyprenyl)benzene-1,4-diol + S-adenosyl-L-methionine = a 5-methoxy-2-methyl-3-(all-trans-polyprenyl)benzene-1,4-diol + S-adenosyl-L-homocysteine + H(+) [RHEA:28286]
